Klebsiella michiganensis BD-50-Km
=================================

Carbohydrate-active enzymes of this genome, by CAZy family (locus or protein name [GenBank protein]).
Taxonomy ID: 1134687
Lineage: cellular organisms; Bacteria; Pseudomonadati; Pseudomonadota; Gammaproteobacteria; Enterobacterales; Enterobacteriaceae; Klebsiella
Glycoside Hydrolases (GH) in 98 proteins; GlycosylTransferases (GT) in 50 proteins; Polysaccharide Lyases (PL) in 7 proteins; Carbohydrate Esterases (CE) in 5 proteins; Auxiliary Activitys (AA) in 1 proteins; Carbohydrate-Binding Modules (CBM) in 21 proteins

GH1 (9): IE970_01515 (AscB) [QQO67474.1]; IE970_20310 [QQO65419.1]; IE970_27430 [QQO66715.1]; IE970_06460 (BglA) [QQO68374.1]; IE970_04685 [QQO68045.1]; IE970_03035 [QQO67752.1]; IE970_18505 [QQO65088.1]; IE970_05705 [QQO68238.1]; IE970_04600 [QQO68028.1]
GH2 (3): IE970_26205 [QQO66498.1]; IE970_07645 (EbgA) [QQO68582.1]; IE970_06190 [QQO70031.1]
GH3 (4): IE970_23295 [QQO65958.1]; IE970_01475 (BglX) [QQO67466.1]; IE970_28950 [QQO66988.1]; IE970_22560 (NagZ) [QQO65821.1]
GH4 (7): IE970_21495 [QQO65638.1]; IE970_13885 [QQO69723.1]; IE970_10570 [QQO69122.1]; IE970_23150 [QQO65932.1]; IE970_10970 [QQO69194.1]; IE970_00645 [QQO67311.1]; IE970_00260 [QQO67250.1]
GH5+CBM35 (1): IE970_04690 [QQO70017.1]
GH8 (2): IE970_09780 (BcsZ) [QQO68973.1]; IE970_09835 [QQO68984.1]
GH13 (5): IE970_13895 (TreC) [QQO69725.1]; IE970_10055 [QQO69024.1]; IE970_27680 [QQO66761.1]; IE970_25270 (TreY) [QQO66328.1]; IE970_29655 (AmyA) [QQO67112.1]
GH18 (1): IE970_22975 [QQO65898.1]
GH18+CBM5 (2): IE970_15115 [QQO69948.1]; IE970_19015 [QQO65186.1]
GH19+CBM73 (1): IE970_16145 [QQO64662.1]
GH23 (6): IE970_14965 (SltY) [QQO69919.1]; IE970_12980 [QQO69550.1]; IE970_28970 (EmtA) [QQO66992.1]; IE970_06770 (MltC) [QQO70036.1]; IE970_29800 [QQO67139.1]; IE970_03500 (MltF) [QQO67836.1]
GH23+CBM50+CBM50 (1): IE970_16285 (MltD) [QQO64682.1]
GH24 (4): IE970_29900 [QQO67159.1]; IE970_09720 [QQO68962.1]; IE970_27085 [QQO66658.1]; IE970_22030 [QQO65729.1]
GH28 (3): IE970_16880 [QQO64791.1]; IE970_03055 [QQO67756.1]; IE970_18410 [QQO65070.1]
GH31 (2): IE970_10620 (YicI) [QQO69132.1]; IE970_20340 [QQO65425.1]
GH32 (3): IE970_05790 [QQO68252.1]; IE970_18520 [QQO65091.1]; IE970_11675 [QQO69327.1]
GH36 (1): IE970_11575 [QQO69308.1]
GH37 (2): IE970_28965 [QQO66991.1]; IE970_09710 [QQO68960.1]
GH42 (2): IE970_13710 [QQO69688.1]; IE970_17775 [QQO64963.1]
GH43 (1): IE970_15645 [QQO64569.1]
GH43+CBM91 (3): IE970_23750 [QQO66041.1]; IE970_07745 [QQO68598.1]; IE970_11455 [QQO69284.1]
GH53 (1): IE970_17770 [QQO64962.1]
GH63 (1): IE970_07680 (YgjK) [QQO68586.1]
GH77 (1): IE970_09100 (MalQ) [QQO68849.1]
GH78 (1): IE970_24800 [QQO66238.1]
GH88 (2): IE970_21390 [QQO65619.1]; IE970_11480 [QQO69289.1]
GH91 (1): IE970_11680 [QQO69328.1]
GH102 (1): IE970_05355 (MltA) [QQO68171.1]
GH103 (1): IE970_04515 (MltB) [QQO68011.1]
GH104 (1): IE970_03860 [QQO67896.1]
GH105 (2): IE970_29490 [QQO67086.1]; IE970_03065 [QQO67757.1]
GH108 (5): IE970_23970 [QQO66082.1]; IE970_20575 [QQO65467.1]; IE970_15105 [QQO69946.1]; IE970_17195 [QQO64849.1]; IE970_26425 [QQO66534.1]
GH127 (1): IE970_10125 [QQO69037.1]
GH186 (2): IE970_22325 (MdoG) [QQO65782.1]; IE970_24490 [QQO66181.1]
GHnc (8): IE970_00350 [QQO67267.1]; IE970_31220 [QQO70385.1]; IE970_23435 [QQO65984.1]; IE970_26350 [QQO70231.1]; IE970_31690 [QQO70666.1]; IE970_32705 [QQO70819.1]; IE970_10050 [QQO69023.1]; IE970_22510 (YceG) [QQO65812.1]
GT2 (14): IE970_09500 (ArnC) [QQO68922.1]; IE970_10240 [QQO69059.1]; IE970_00955 [QQO67370.1]; IE970_29730 [QQO67126.1]; IE970_09425 [QQO68908.1]; IE970_01070 [QQO67392.1]; IE970_16435 [QQO64709.1]; IE970_00965 [QQO67372.1]; IE970_09855 (BcsA) [QQO68987.1]; IE970_10305 [QQO69072.1]; IE970_10315 [QQO69074.1]; IE970_22330 (MdoH) [QQO65783.1]; IE970_01040 [QQO67386.1]; IE970_09795 (BcsA) [QQO68976.1]
GT4 (6): IE970_16425 [QQO64707.1]; IE970_10300 [QQO69071.1]; IE970_21315 [QQO65606.1]; IE970_16430 [QQO64708.1]; IE970_00960 [QQO67371.1]; IE970_10295 [QQO69070.1]
GT4+GT2 (1): IE970_13260 [QQO69604.1]
GT5 (1): IE970_09140 (GlgA) [QQO68857.1]
GT9 (5): IE970_22925 [QQO70191.1]; IE970_10260 (RfaF) [QQO69063.1]; IE970_10265 (RfaC) [QQO69064.1]; IE970_10290 (RfaQ) [QQO69069.1]; IE970_10280 [QQO69067.1]
GT19 (1): IE970_16125 (LpxB) [QQO64658.1]
GT20 (1): IE970_29510 (OtsA) [QQO67090.1]
GT26 (1): IE970_12150 (RffM) [QQO69408.1]
GT28 (1): IE970_15545 (MurG) [QQO64549.1]
GT30 (1): IE970_10310 (WaaA) [QQO69073.1]
GT35 (2): IE970_09135 (GlgP) [QQO68856.1]; IE970_09105 (MalP) [QQO68850.1]
GT51 (4): IE970_15955 (MrcB) [QQO64625.1]; IE970_03335 (PbpC) [QQO67804.1]; IE970_08260 (MtgA) [QQO68693.1]; IE970_09065 (MrcA) [QQO68842.1]
GT56 (1): IE970_12140 [QQO69406.1]
GT73 (1): IE970_10270 [QQO69065.1]
GT83 (1): IE970_09485 (ArnT) [QQO68919.1]
GT111+GT8 (1): IE970_00975 [QQO67374.1]
GT119 (2): IE970_15540 (FtsW) [QQO64548.1]; IE970_19300 (MrdB) [QQO65238.1]
GT120 (1): IE970_12145 (WzyE) [QQO69407.1]
GT121 (1): IE970_10275 [QQO69066.1]
GT122 (1): IE970_01005 [QQO67379.1]
GTnc (1): IE970_29750 [QQO67130.1]
PL2 (1): IE970_21790 [QQO65688.1]
PL9 (1): IE970_11180 [QQO69235.1]
PL17 (1): IE970_29110 [QQO67011.1]
PL22 (2): IE970_05815 [QQO68257.1]; IE970_05780 [QQO70026.1]
PL38 (2): IE970_29105 [QQO67010.1]; IE970_29080 [QQO70272.1]
CE4 (1): IE970_21730 (PuuE) [QQO65678.1]
CE8 (2): IE970_24635 [QQO66206.1]; IE970_20005 [QQO65363.1]
CE9 (1): IE970_19465 (NagA) [QQO65264.1]
CE11 (1): IE970_15575 (LpxC) [QQO64555.1]
AA10+CBM73 (1): IE970_13920 (GbpA) [QQO69730.1]
CBM34+GH13 (1): IE970_17335 (MalZ) [QQO70132.1]
CBM41+CBM48+GH13 (1): IE970_15940 (PulA) [QQO64622.1]
CBM48+GH13 (5): IE970_25275 (GlgX) [QQO66329.1]; IE970_09155 (GlgB) [QQO68860.1]; IE970_18215 (GlgB) [QQO65046.1]; IE970_25265 (TreZ) [QQO66327.1]; IE970_09150 (GlgX) [QQO68859.1]
CBM50 (4): IE970_25490 (LysM) [QQO66362.1]; IE970_06335 [QQO68351.1]; IE970_05070 (NlpD) [QQO68116.1]; IE970_29400 (MepM) [QQO67068.1]